Pathway: ABC transporters - Aerosticca soli
KEGG pathway rbd02010
Organism: Aerosticca soli (Prokaryotes > Bacteria > other Gammaproteobacteria > Aerosticca)
Genes are placed on KEGG's reference pathway by orthology. The organism may not use every step.
Only part of this genome's gene assignments is listed here.
Class: Environmental Information Processing > Membrane transport

[Interactions and regulation (reference wiring, genes placed by orthology)]
* Orthophosphate is linked to the complex of ALSL_1026 [pstB] + ALSL_1027 [pstA] + ALSL_1028 [pstC] + ALSL_1029 [pstS]/ALSL_2218 [pstS] (relation type not given).
* Lipopolysaccharide is linked to the complex of ALSL_0205 [wzt] + ALSL_0203 [wzm] (relation type not given).
* Sodium cation is linked to the complex of ALSL_2241 [natA] + ALSL_2240 [natB] (relation type not given).
* Lipoprotein is linked to the complex of ALSL_1904 [lolD] + ALSL_1905 [lolC_E_F] (relation type not given).
* Lipopolysaccharide is linked to the complex of ALSL_0830 [lptB] + ALSL_0264 [lptG] + ALSL_0263 [lptF] (relation type not given).
* Heme is linked to the complex of ALSL_1923 [ccmA] + ALSL_1924 [ccmB] + ALSL_1925 [ccmC] (relation type not given).
* Maltose/Maltodextrin is linked to ALSL_0363 [msmX] (relation type not given).
* Galactose oligosaccharide/Cyclomaltodextrin/Maltodextrin is linked to ALSL_0363 [msmX] (relation type not given).
* Melibiose/Raffinose/Isomaltotriose is linked to ALSL_0363 [msmX] (relation type not given).
* Mannitol/D-Sorbitol is linked to ALSL_0363 [msmX] (relation type not given).
* Sucrose/Maltose/alpha,alpha-Trehalose is linked to ALSL_0363 [msmX] (relation type not given).
* Cellobiose is linked to ALSL_0363 [msmX] (relation type not given).
* alpha-1,5-L-Arabinobiose/alpha-1,5-L-Arabinotriose/alpha-1,5-L-Arabinotetraose is linked to ALSL_0363 [msmX] (relation type not given).
* Chitobiose is linked to ALSL_0363 [msmX] (relation type not given).
* Phospholipid is linked to the complex of ALSL_0219 [mlaF]/ALSL_0647 [mlaF] + ALSL_0220 [mlaE]/ALSL_0648 [mlaE] + ALSL_0650 [mlaC] + ALSL_0218 [mlaD]/ALSL_0649 [mlaD] + ALSL_0651 [mlaB] (relation type not given).
* D-Glucose/D-Mannose is linked to ALSL_0363 [msmX] (relation type not given).
* D-Xylose is linked to the complex of ALSL_2695 [xylG] + ALSL_2694 [xylH] + ALSL_2696 [xylF] (relation type not given).
* AI-2/D-Ribose/D-Xylose is linked to the complex of ALSL_2690 [rbsA] + ALSL_2691 [rbsC] + ALSL_2692 [rbsB] (relation type not given).
* D-Fructose is linked to the complex of ALSL_2086 [frcA] + ALSL_2085 [frcC] + ALSL_2084 [frcB] (relation type not given).

[Genes]
* ALSL_1026: phosphate transport ATP-binding protein PstB [K02036; EC 7.3.2.1]
* ALSL_1028: phosphate transport system permease protein PstC [K02037]
* ALSL_1027: phosphate transport system permease protein PstA [K02038]
* ALSL_1029: phosphate ABC transporter, periplasmic phosphate-binding protein PstS [K02040]
* ALSL_2218: phosphate ABC transporter, periplasmic phosphate-binding protein PstS [K02040]
* ALSL_0219: ABC transporter ATP-binding protein USSDB6B [K02065]
* ALSL_0647: methionine ABC transporter ATP-binding protein [K02065]
* ALSL_0220: ABC-type transport system [K02066]
* ALSL_0648: ABC transporter permease component YrbE [K02066]
* ALSL_0218: ABC-type transport system [K02067]
* ALSL_0649: ABC transporter periplasmic component YrbD [K02067]
* ALSL_1923: ABC transporter ATPase component CcmA [K02193; EC 7.6.2.5]
* ALSL_1924: ABC transporter CcmB subunit [K02194]
* ALSL_1925: cytochrome c-type biogenesis protein CcmC, putative heme lyase for CcmE [K02195]
* ALSL_1926: cytochrome c-type biogenesis protein CcmD, interacts with CcmCE [K02196]
* ALSL_2689: ribose ABC transport system, high affinity permease RbsD [K06726; EC 5.4.99.62]
* ALSL_0830: lipopolysaccharide ABC transporter, ATP-binding protein LptB [K06861; EC 7.5.2.5]
* ALSL_0263: permease [K07091]
* ALSL_0651: hypothetical protein [K07122]
* ALSL_0650: ABC transporter auxiliary component YrbC [K07323]
* ALSL_0203: O-antigen export system permease protein RfbD [K09690]
* ALSL_0205: teichoic acid export ATP-binding protein TagH [K09691; EC 7.5.2.14]
* ALSL_2240: ABC-type Na+ efflux pump, permease component [K09696]
* ALSL_2241: ABC-type Na+ transport system, ATPase component [K09697; EC 7.2.2.4]
* ALSL_1905: lipoprotein releasing system transmembrane protein LolC [K09808]
* ALSL_1904: lipoprotein releasing system ATP-binding protein LolD [K09810; EC 7.6.2.-]
* ALSL_2625: cell division protein FtsX [K09811]
* ALSL_2626: cell division transporter, ATP-binding protein FtsE [K09812]
* ALSL_0363: glycerol-3-phosphate ABC transporter, ATP-binding protein UgpC [K10112; EC 7.5.2.-]
* ALSL_2692: ribose ABC transport system RbsB [K10439]
* ALSL_2691: ribose ABC transport system, permease protein RbsC [K10440]
* ALSL_2690: ribose ABC transport system, ATP-binding protein RbsA [K10441; EC 7.5.2.7]
* ALSL_2696: xylose ABC transporter, periplasmic xylose-binding protein XylF [K10543]
* ALSL_2694: xylose ABC transporter, permease protein XylH [K10544]
* ALSL_2695: D-xylose transport ATP-binding protein XylG [K10545; EC 7.5.2.10]
* ALSL_2084: fructose ABC transporter, substrate-binding component FrcB [K10552]
* ALSL_2085: fructose ABC transporter, permease component FrcC [K10553]
* ALSL_2086: fructose ABC transporter, ATP-binding component FrcA [K10554]
* ALSL_1900: Lipid A export ATP-binding/permease protein MsbA [K11085; EC 7.5.2.6]
* ALSL_0264: permiase [K11720]
* ALSL_2432: colicin V secretion ABC transporter ATP-binding protein [K13409]
* ALSL_2459: colicin V secretion ABC transporter ATP-binding protein [K13409]
* ALSL_2478: colicin V secretion ABC transporter ATP-binding protein [K13409]
* ALSL_1220: lipid A export ATP-binding\/permease protein MsbA [K18893]
